DNA damage response > homologous recombination repair (HR) > Smc5-Smc6 complex > NSE2-SMC5-SMC6 subcomplex
Lactuca sativa, MapMan bin assignment (PLAZA 5.0)

Identifier: 14.3.6.1
Parent bin: DNA damage response > homologous recombination repair (HR) > Smc5-Smc6 complex
Child terms with annotated genes: DNA damage response > homologous recombination repair (HR) > Smc5-Smc6 complex > NSE2-SMC5-SMC6 subcomplex > component SMC5 (1); DNA damage response > homologous recombination repair (HR) > Smc5-Smc6 complex > NSE2-SMC5-SMC6 subcomplex > component SMC6 (1); DNA damage response > homologous recombination repair (HR) > Smc5-Smc6 complex > NSE2-SMC5-SMC6 subcomplex > SUMO-ligase component HYP2/NSE2 (1)

DNA damage response > homologous recombination repair (HR) > Smc5-Smc6 complex > NSE2-SMC5-SMC6 subcomplex > component SMC5 (1):
- Lsat_1_v5_gn_1_103161

DNA damage response > homologous recombination repair (HR) > Smc5-Smc6 complex > NSE2-SMC5-SMC6 subcomplex > component SMC6 (1):
- Lsat_1_v5_gn_9_51940

DNA damage response > homologous recombination repair (HR) > Smc5-Smc6 complex > NSE2-SMC5-SMC6 subcomplex > SUMO-ligase component HYP2/NSE2 (1):
Lsat_1_v5_gn_5_127501
